Pyruvate fermentation to lactate in Spiroplasma platyhelix PALS-1

Class: Fermentation. Proteins placed by automatic annotation (unreviewed entries).

Sub-pathway: (S)-lactate from pyruvate
Step 1 of 1: L-lactate dehydrogenase (EC 1.1.1.27). Genes: ldh (HER12_00960, A0A846U0G3)
  (S)-lactate + NAD(+) = pyruvate + NADH + H(+) [RHEA:23444]
